Histidine metabolism in Chrysiogenes arsenatis DSM 11915
Subsystem of EMBL GEMs Chrysiogenes arsenatis DSM 11915, a genome-scale metabolic model of Chrysiogenes arsenatis DSM 11915. It holds 12 reactions and 12 genes.
The model file names no subsystems; reactions are grouped by the subsystem or pathway that their identifiers have in BiGG, VMH, KEGG or MetaCyc, so a group may be only a fragment of its pathway.

- ATP + Alpha-D-Ribose 5-phosphate <=> AMP + H+ + 5-Phospho-alpha-D-ribose 1-diphosphate in the cytosol. Phosphoribosylpyrophosphate synthetase (EC 2.7.6.1), encoded by WP_027388926.1.
- ATP + 5-Phospho-alpha-D-ribose 1-diphosphate => Diphosphate + 1-(5-Phosphoribosyl)-ATP in the cytosol. ATP phosphoribosyltransferase (EC 2.4.2.17), encoded by WP_027390455.1.
- H2O + 1-(5-Phosphoribosyl)-ATP => H+ + Diphosphate + 1-(5-Phosphoribosyl)-AMP in the cytosol. Phosphoribosyl-ATP pyrophosphatase (EC 3.6.1.31), encoded by WP_034763490.1.
- H2O + 1-(5-Phosphoribosyl)-AMP => 1-(5-Phosphoribosyl)-5-[(5-phosphoribosylamino)methylideneamino]imidazole-4-carboxamide in the cytosol. Phosphoribosyl-AMP cyclohydrolase (EC 3.5.4.19), encoded by WP_034763490.1.
- 1-(5-Phosphoribosyl)-5-[(5-phosphoribosylamino)methylideneamino]imidazole-4-carboxamide <=> 5-[(5-phospho-1-deoxyribulos-1-ylamino)methylideneamino]-1-(5-phosphoribosyl)imidazole-4-carboxamide in the cytosol. 1-(5-phosphoribosyl)-5-[(5-phosphoribosylamino)methylideneamino)imidazole-4-carboxamide isomerase (EC 5.3.1.16), encoded by WP_027389383.1.
- L-Glutamine + 5-[(5-phospho-1-deoxyribulos-1-ylamino)methylideneamino]-1-(5-phosphoribosyl)imidazole-4-carboxamide => 5-Amino-1-(5-Phospho-D-ribosyl)imidazole-4-carboxamide + D-erythro-1-(Imidazol-4-yl)glycerol 3-phosphate + L-Glutamate + H+ in the cytosol. Imidazole-glycerol-3-phosphate synthase (EC 4.1.3.-), encoded by WP_027389000.1 and WP_027389384.1.
- D-erythro-1-(Imidazol-4-yl)glycerol 3-phosphate => H2O + 3-(Imidazol-4-yl)-2-oxopropyl phosphate in the cytosol. Imidazoleglycerol-phosphate dehydratase (EC 4.2.1.19), encoded by WP_027389385.1.
- L-Glutamate + 3-(Imidazol-4-yl)-2-oxopropyl phosphate => 2-Oxoglutarate + L-Histidinol phosphate in the cytosol. Histidinol-phosphate transaminase (EC 2.6.1.9), encoded by WP_084417501.1.
- H2O + L-Histidinol phosphate => L-Histidinol + Phosphate in the cytosol. Histidinol-phosphatase (EC 3.1.3.15), encoded by WP_027388923.1 or WP_027389385.1 or WP_027390213.1.
- H2O + L-Histidinol + 2 NAD+ => 3 H+ + L-Histidine + 2 NADH in the cytosol. Histidinol dehydrogenase (EC 1.1.1.23), encoded by WP_027389407.1.
- L-Histidine => Ammonium + Urocanate in the cytosol. Histidase r (EC 4.3.1.3), encoded by WP_027389449.1.
- H2O + Urocanate => 4-Imidazolone-5-propanoate in the cytosol. Urocanase (EC 4.2.1.49), no gene assigned.